Glutathione metabolism in Verticillium dahliae VdLs.17

Class: Sulfur metabolism. Proteins placed by automatic annotation (unreviewed entries).

Member: gamma-glutamyltransferase (EC 2.3.2.2); glutathione gamma-glutamate hydrolase (EC 3.4.19.13). Genes: VDAG_05455 (G2X5F0)
  an N-terminal (5-L-glutamyl)-[peptide] + an alpha-amino acid = 5-L-glutamyl amino acid + an N-terminal L-alpha-aminoacyl-[peptide] [RHEA:23904]
  glutathione + H2O = L-cysteinylglycine + L-glutamate [RHEA:28807]
  an S-substituted glutathione + H2O = an S-substituted L-cysteinylglycine + L-glutamate [RHEA:59468]
